Pyridoxal 5'-phosphate biosynthesis in Auraticoccus monumenti

Class: Cofactor biosynthesis. Proteins placed by automatic annotation (unreviewed entries).

Member: pyridoxal 5'-phosphate synthase (glutamine hydrolyzing) (EC 4.3.3.6). Genes: pdxS (SAMN04489747_0171, A0A1G6RZE6)
  aldehydo-D-ribose 5-phosphate + D-glyceraldehyde 3-phosphate + L-glutamine = pyridoxal 5'-phosphate + L-glutamate + phosphate + 3 H2O + H(+) [RHEA:31507]
Member: pyridoxal 5'-phosphate synthase (glutamine hydrolyzing) (EC 4.3.3.6); glutaminase (EC 3.5.1.2). Genes: pdxT (SAMN04489747_0172, A0A1G6S096)
  aldehydo-D-ribose 5-phosphate + D-glyceraldehyde 3-phosphate + L-glutamine = pyridoxal 5'-phosphate + L-glutamate + phosphate + 3 H2O + H(+) [RHEA:31507]
  L-glutamine + H2O = L-glutamate + NH4(+) [RHEA:15889]
